External stimuli response > gravity > sensing and signalling > regulatory protein factor (RLD)
Erigeron canadensis, MapMan bin assignment (PLAZA 5.0)

Identifier: 26.3.1.3
Parent bin: External stimuli response > gravity > sensing and signalling

Genes assigned to this bin (2):
- ECA246G1040
- ECA194G0005
